Pathway: Biosynthesis of various plant secondary metabolites - Petrotoga mobilis
KEGG pathway pmo00999
Organism: Petrotoga mobilis (Prokaryotes > Bacteria > Thermotogota > Petrotoga)
Derived from the reference map by orthology, which does not show that the pathway is active here.
Class: Metabolism > Biosynthesis of other secondary metabolites

## Reactions
L-Methionine => S-Adenosyl-L-methionine. Orthophosphate + Diphosphate + S-Adenosyl-L-methionine <=> ATP + L-Methionine + H2O (R00177, EC 2.5.1.6). Catalysed by S-adenosylmethionine synthetase: Pmob_1383.
cis-beta-D-Glucosyl-2-hydroxycinnamate => cis-2-Hydroxycinnamate. cis-beta-D-Glucosyl-2-hydroxycinnamate + H2O <=> cis-2-Hydroxycinnamate + D-Glucose (R04998, EC 3.2.1.21). Catalysed by beta-glucosidase: Pmob_0493.
